Menaquinone biosynthesis in Anas zonorhyncha

Class: Quinol/quinone metabolism. Proteins placed by automatic annotation (unreviewed entries).

Member: 4-hydroxybenzoate polyprenyltransferase (EC 2.5.1.39). Genes: ENSAZOG00000007927.1 (A0A8B9URL1), ENSAZOG00000009626.1 (A0A8B9ZTF9)
  menadiol + (2E,6E,10E)-geranylgeranyl diphosphate = menaquinol-4 + diphosphate [RHEA:74083]
  all-trans-decaprenyl diphosphate + 4-hydroxybenzoate = 4-hydroxy-3-(all-trans-decaprenyl)benzoate + diphosphate [RHEA:44564]
